Acetyl-CoA biosynthesis in Roseicyclus mahoneyensis

Class: Metabolic intermediate biosynthesis. Proteins placed by automatic annotation (unreviewed entries).

Sub-pathway: acetyl-CoA from acetate
Step 1 of 2: acetate kinase (EC 2.7.2.1). Genes: ackA (C7455_11012, A0A316GAX9)
  acetate + ATP = acetyl phosphate + ADP [RHEA:11352]
